# Tyrosine metabolism - Virgibacillus natechei
KEGG pathway vnt00350
Organism: Virgibacillus natechei (Prokaryotes > Bacteria > Bacilli > Virgibacillus)
Derived from the reference map by orthology, which does not show that the pathway is active here.
Only part of this genome's gene assignments is listed here.
Class: Metabolism > Amino acid metabolism

## Reactions
* L-Tyrosine <=> 3-(4-Hydroxyphenyl)pyruvate. L-Tyrosine + 2-Oxoglutarate <=> 3-(4-Hydroxyphenyl)pyruvate + L-Glutamate (R00734, EC 2.6.1.1, 2.6.1.9). Catalysed by aspartate aminotransferase: OLD84_10060; histidinol-phosphate aminotransferase: hisC (OLD84_03570), hisC (OLD84_10175).
* Tyramine => 4-Hydroxyphenylacetaldehyde. Tyramine + H2O + Oxygen <=> 4-Hydroxyphenylacetaldehyde + Ammonia + Hydrogen peroxide (R02382, EC 1.4.3.4). Catalysed by monoamine oxidase: OLD84_18310, OLD84_18335.
* 4-Hydroxyphenylacetate => 3,4-Dihydroxyphenylacetate. 4-Hydroxyphenylacetate + Oxygen + NADH + H+ <=> 3,4-Dihydroxyphenylacetate + NAD+ + H2O (R02698, EC 1.14.14.9). Catalysed by FAD reductase [NAD(P)H]: OLD84_18510.
* Succinate semialdehyde => Succinate. Succinate semialdehyde + NAD+ + H2O <=> Succinate + NADH + H+ (R00713, EC 1.2.1.16). Catalysed by succinate-semialdehyde dehydrogenase / glutarate-semialdehyde dehydrogenase: OLD84_06560.
* Succinate semialdehyde => Succinate. Succinate semialdehyde + NADP+ + H2O <=> Succinate + NADPH + H+ (R00714, EC 1.2.1.16, 1.2.1.79). Catalysed by succinate-semialdehyde dehydrogenase / glutarate-semialdehyde dehydrogenase: OLD84_06560.
* Dopamine => 3,4-Dihydroxyphenylacetaldehyde. Dopamine + H2O + Oxygen <=> 3,4-Dihydroxyphenylacetaldehyde + Ammonia + Hydrogen peroxide (R04300, EC 1.4.3.4). Catalysed by monoamine oxidase: OLD84_18310, OLD84_18335.
* 3-Methoxytyramine => 3-Methoxy-4-hydroxyphenylacetaldehyde. 3-Methoxytyramine + H2O + Oxygen <=> 3-Methoxy-4-hydroxyphenylacetaldehyde + Hydrogen peroxide + Ammonia (R04890, EC 1.4.3.4). Catalysed by monoamine oxidase: OLD84_18310, OLD84_18335.
* L-Noradrenaline => 3,4-Dihydroxymandelaldehyde. L-Noradrenaline + H2O + Oxygen <=> 3,4-Dihydroxymandelaldehyde + Ammonia + Hydrogen peroxide (R02532, EC 1.4.3.4). Catalysed by monoamine oxidase: OLD84_18310, OLD84_18335.
* L-Normetanephrine => 3-Methoxy-4-hydroxyphenylglycolaldehyde. L-Normetanephrine + H2O + Oxygen <=> 3-Methoxy-4-hydroxyphenylglycolaldehyde + Ammonia + Hydrogen peroxide (R04893, EC 1.4.3.4). Catalysed by monoamine oxidase: OLD84_18310, OLD84_18335.
* L-Adrenaline => 3,4-Dihydroxymandelaldehyde. L-Adrenaline + H2O + Oxygen <=> 3,4-Dihydroxymandelaldehyde + Methylamine + Hydrogen peroxide (R02919, EC 1.4.3.4). Catalysed by monoamine oxidase: OLD84_18310, OLD84_18335.
* L-Metanephrine => 3-Methoxy-4-hydroxyphenylglycolaldehyde. L-Metanephrine + H2O + Oxygen <=> 3-Methoxy-4-hydroxyphenylglycolaldehyde + Hydrogen peroxide + Methylamine (R04894, EC 1.4.3.4). Catalysed by monoamine oxidase: OLD84_18310, OLD84_18335.
* 3-Hydroxyphenylacetate => 3,4-Dihydroxyphenylacetate. 3-Hydroxyphenylacetate + Oxygen + NADH + H+ <=> 3,4-Dihydroxyphenylacetate + NAD+ + H2O (R03299, EC 1.14.14.9). Catalysed by FAD reductase [NAD(P)H]: OLD84_18510.
